L-methionine biosynthesis via de novo pathway in Mycolicibacterium celeriflavum

Class: Amino-acid biosynthesis. Proteins placed by automatic annotation (unreviewed entries).

Sub-pathway: L-homocysteine from O-succinyl-L-homoserine
Step 1 of 1. Genes: metZ (MCEL_28420, A0A1X0BTE4)
  O-succinyl-L-homoserine + hydrogen sulfide = L-homocysteine + succinate [RHEA:27826]

Sub-pathway: L-homoserine from L-aspartate
Step 1 of 3: aspartate kinase (EC 2.7.2.4). Genes: ask (MCEL_35590, A0A1X0C055)
  L-aspartate + ATP = 4-phospho-L-aspartate + ADP [RHEA:23776]
Step 2 of 3: aspartate-semialdehyde dehydrogenase (EC 1.2.1.11). Genes: asd (MCEL_35600, A0A7I7RN76)
  L-aspartate 4-semialdehyde + phosphate + NADP(+) = 4-phospho-L-aspartate + NADPH + H(+) [RHEA:24284]
Step 3 of 3: homoserine dehydrogenase (EC 1.1.1.3). Genes: MCEL_46290 (A0A1X0BPA8)
  L-homoserine + NAD(+) = L-aspartate 4-semialdehyde + NADH + H(+) [RHEA:15757]
  L-homoserine + NADP(+) = L-aspartate 4-semialdehyde + NADPH + H(+) [RHEA:15761]

Sub-pathway: L-methionine from L-homocysteine (MetE route)
Step 1 of 1: 5-methyltetrahydropteroyltriglutamate--homocysteine S-methyltransferase (EC 2.1.1.14). Genes: metE (MCEL_39000, A0A1X0BLE8)
  5-methyltetrahydropteroyltri-L-glutamate + L-homocysteine = tetrahydropteroyltri-L-glutamate + L-methionine [RHEA:21196]

Sub-pathway: L-methionine from L-homocysteine (MetH route)
Step 1 of 1: methionine synthase (EC 2.1.1.13). Genes: metH (MCEL_05020, A0A1X0BZT0)
  (6S)-5-methyl-5,6,7,8-tetrahydrofolate + L-homocysteine = (6S)-5,6,7,8-tetrahydrofolate + L-methionine [RHEA:11172]

Sub-pathway: O-acetyl-L-homoserine from L-homoserine
Step 1 of 1: homoserine O-acetyltransferase (EC 2.3.1.31). Genes: metX (MCEL_21440, A0A7I7RIY0)
  L-homoserine + acetyl-CoA = O-acetyl-L-homoserine + CoA [RHEA:13701]
